A KEGG organism pathway
Organism: Fervidobacterium pennivorans (Prokaryotes > Bacteria > Thermotogota > Fervidobacterium)
Genes are placed on KEGG's reference pathway by orthology. The organism may not use every step.

Reaction sequence 1:
Step 1: L-Serine <=> O-Acetyl-L-serine. L-Serine + Acetyl-CoA <=> O-Acetyl-L-serine + CoA (R00586, EC 2.3.1.30). Catalysed by serine O-acetyltransferase: Ferpe_0517, Ferpe_0706.
Step 2: O-Acetyl-L-serine + Hydrogen sulfide => L-Cysteine. O-Acetyl-L-serine + Hydrogen sulfide <=> L-Cysteine + Acetate (R00897, EC 2.5.1.47). Catalysed by cysteine synthase: Ferpe_0516, Ferpe_0707.

Reaction sequence 2 (genes listed for only part of it):
Step 1: L-Methionine => S-Adenosyl-L-methionine. Orthophosphate + Diphosphate + S-Adenosyl-L-methionine <=> ATP + L-Methionine + H2O (R00177, EC 2.5.1.6). Catalysed by S-adenosylmethionine synthetase: Ferpe_0363.
Step 2: S-Adenosyl-L-methionine => S-Adenosyl-L-homocysteine. Reaction R04858. No gene is listed for this step.
Step 3: S-Adenosyl-L-homocysteine => L-Homocysteine. S-Adenosyl-L-homocysteine + H2O <=> Adenosine + L-Homocysteine (R00192, EC 3.13.2.1). Catalysed by adenosylhomocysteinase: Ferpe_0375.
Step 4: L-Serine + L-Homocysteine => L-Cystathionine. Reaction R01290. No gene is listed for this step.

Further reactions:
- S-Adenosyl-L-methionine => S-Adenosylmethioninamine. S-Adenosyl-L-methionine + H+ <=> S-Adenosylmethioninamine + CO2 (R00178, EC 4.1.1.50). Catalysed by S-adenosylmethionine decarboxylase: Ferpe_1749.
- S-Adenosylmethioninamine => 5'-Methylthioadenosine. S-Adenosylmethioninamine + Putrescine <=> 5'-Methylthioadenosine + Spermidine (R01920, EC 2.5.1.16). Catalysed by spermidine synthase: Ferpe_1748.
- 5'-Methylthioadenosine => 5-Methylthio-D-ribose. 5'-Methylthioadenosine + H2O <=> Adenine + 5-Methylthio-D-ribose (R01401, EC 3.2.2.9). Catalysed by adenosylhomocysteine nucleosidase: Ferpe_1039.
- 5'-Methylthioadenosine => S-Methyl-5-thio-D-ribose 1-phosphate. 5'-Methylthioadenosine + Orthophosphate <=> Adenine + S-Methyl-5-thio-D-ribose 1-phosphate (R01402, EC 2.4.2.28). Catalysed by purine-nucleoside/S-methyl-5'-thioadenosine phosphorylase / adenosine deaminase: Ferpe_0535.
- S-Methyl-5-thio-D-ribose 1-phosphate <=> S-Methyl-5-thio-D-ribulose 1-phosphate (R04420, EC 5.3.1.23). Catalysed by methylthioribose-1-phosphate isomerase: Ferpe_0051.
- L-Aspartate => 4-Phospho-L-aspartate. ATP + L-Aspartate <=> ADP + 4-Phospho-L-aspartate (R00480, EC 2.7.2.4). Catalysed by aspartate kinase: Ferpe_0314, Ferpe_1659.
- 4-Phospho-L-aspartate => L-Aspartate 4-semialdehyde. L-Aspartate 4-semialdehyde + Orthophosphate + NADP+ <=> 4-Phospho-L-aspartate + NADPH + H+ (R02291, EC 1.2.1.11). Catalysed by aspartate-semialdehyde dehydrogenase: Ferpe_0309.
- L-Cystathionine => L-Homocysteine. L-Cystathionine + H2O <=> L-Homocysteine + Ammonia + Pyruvate (R01286, EC 4.4.1.13). Catalysed by cysteine-S-conjugate beta-lyase: Ferpe_0257.
- L-Homocysteine => L-Methionine. 5-Methyltetrahydrofolate + L-Homocysteine <=> Tetrahydrofolate + L-Methionine (R00946, EC 2.1.1.13). Catalysed by 5-methyltetrahydrofolate--homocysteine methyltransferase: Ferpe_0975.
- S-Adenosyl-L-homocysteine => S-Ribosyl-L-homocysteine. S-Adenosyl-L-homocysteine + H2O <=> S-Ribosyl-L-homocysteine + Adenine (R00194, EC 3.2.2.9). Catalysed by adenosylhomocysteine nucleosidase: Ferpe_1039.
- 5'-Methylthioadenosine => 5'-S-Methyl-5'-thioinosine. 5'-Methylthioadenosine + H2O <=> 5'-S-Methyl-5'-thioinosine + Ammonia (R09660, EC 3.5.4.31). Catalysed by 5-methylthioadenosine/S-adenosylhomocysteine deaminase: Ferpe_0759.
- L-Aspartate 4-semialdehyde => L-Homocysteine. Hydrogen sulfide + L-Aspartate 4-semialdehyde + 2 Reduced ferredoxin + 2 H+ <=> L-Homocysteine + H2O + 2 Oxidized ferredoxin (R12505, EC 2.8.1.16). Catalysed by L-aspartate semialdehyde sulfurtransferase: Ferpe_1660.
- S-Inosyl-L-homocysteine => S-Adenosyl-L-homocysteine. S-Adenosyl-L-homocysteine + H2O <=> S-Inosyl-L-homocysteine + Ammonia (R00193, EC 3.5.4.28). Catalysed by 5-methylthioadenosine/S-adenosylhomocysteine deaminase: Ferpe_0759.
- 2-Oxobutanoate <=> (S)-2-Aminobutanoate. (S)-2-Aminobutanoate + 2-Oxoglutarate <=> 2-Oxobutanoate + L-Glutamate (R10991, EC 2.6.1.42). Catalysed by branched-chain amino acid aminotransferase: Ferpe_1077.
- L-Cysteine <=> Pyruvate. L-Cysteine + H2O <=> Hydrogen sulfide + Pyruvate + Ammonia (R00782, EC 4.4.1.13). Catalysed by cysteine-S-conjugate beta-lyase: Ferpe_0257.
- 3-Sulfino-L-alanine => 3-Sulfinylpyruvate. 3-Sulfino-L-alanine + 2-Oxoglutarate <=> 3-Sulfinylpyruvate + L-Glutamate (R02619, EC 2.6.1.1). Catalysed by aspartate aminotransferase: Ferpe_1083, Ferpe_1560.
- Mercaptopyruvate => 3-Mercaptolactate. 3-Mercaptolactate + NAD+ <=> Mercaptopyruvate + NADH + H+ (R03104, EC 1.1.1.27). Catalysed by L-lactate dehydrogenase: Ferpe_1424.
- L-Cysteine <=> Mercaptopyruvate. L-Cysteine + 2-Oxoglutarate <=> Mercaptopyruvate + Glutamate (R00896, EC 2.6.1.1). Catalysed by aspartate aminotransferase: Ferpe_1083, Ferpe_1560.
- L-Cysteate <=> 3-Sulfopyruvate. L-Cysteate + 2-Oxoglutarate <=> 3-Sulfopyruvate + L-Glutamate (R02433, EC 2.6.1.1). Catalysed by aspartate aminotransferase: Ferpe_1083, Ferpe_1560.
- L-Cystine => Thiocysteine. L-Cystine + H2O <=> Pyruvate + Ammonia + Thiocysteine (R02408, EC 4.4.1.13). Catalysed by cysteine-S-conjugate beta-lyase: Ferpe_0257.
- L-Serine => Dehydroalanine. L-Serine <=> Dehydroalanine + H2O (R00590, EC 4.3.1.17). Catalysed by L-serine dehydratase: Ferpe_1853, Ferpe_1854.
- O-Phospho-L-serine => L-Cysteine. O-Phospho-L-serine + Hydrogen sulfide <=> L-Cysteine + Orthophosphate (R07274, EC 2.5.1.47). Catalysed by cysteine synthase: Ferpe_0516, Ferpe_0707.

Name of this pathway: Cysteine and methionine metabolism - Fervidobacterium pennivorans
KEGG pathway fpe00270
Class: Metabolism > Amino acid metabolism

Cysteine and methionine are sulfur-containing amino acids. Cysteine is synthesized from serine through different pathways in different organism groups. In bacteria and plants, cysteine is converted from serine (via acetylserine) by transfer of hydrogen sulfide. In animals, methionine-derived homocysteine is used as sulfur source and its condensation product with serine (cystathionine) is converted to cysteine. Cysteine is metabolized to pyruvate in multiple routes. Methionine is an essential amino acid, which animals cannot synthesize. In bacteria and plants, methionine is synthesized from aspartate. S-Adenosylmethionine (SAM), synthesized from methionine and ATP, is a methyl group donor in many important transfer reactions including DNA methylation for regulation of gene expression. SAM may also be used to regenerate methionine in the methionine salvage pathway.

Modules complete in this genome:
- Cysteine biosynthesis, serine => cysteine (M00021)
